A KEGG organism pathway
Organism: Tsukamurella paurometabola (Prokaryotes > Bacteria > Actinomycetota > Tsukamurella)
Derived from the reference map by orthology, which does not show that the pathway is active here.

[Reaction sequence 1 (genes listed for only part of it)]
Step 1: D-Glyceraldehyde 3-phosphate + Pyruvate <=> 1-Deoxy-D-xylulose 5-phosphate. Pyruvate + D-Glyceraldehyde 3-phosphate <=> 1-Deoxy-D-xylulose 5-phosphate + CO2 (R05636, EC 2.2.1.7). Catalysed by 1-deoxy-D-xylulose-5-phosphate synthase: Tpau_1889.
Step 2: 1-Deoxy-D-xylulose 5-phosphate => 2-C-Methyl-D-erythritol 4-phosphate. 2-C-Methyl-D-erythritol 4-phosphate + NADP+ <=> 1-Deoxy-D-xylulose 5-phosphate + NADPH + H+ (R05688, EC 1.1.1.267). Catalysed by 1-deoxy-D-xylulose-5-phosphate reductoisomerase: Tpau_1682.
Step 3: 2-C-Methyl-D-erythritol 4-phosphate => 4-(Cytidine 5'-diphospho)-2-C-methyl-D-erythritol. 2-C-Methyl-D-erythritol 4-phosphate + CTP <=> 4-(Cytidine 5'-diphospho)-2-C-methyl-D-erythritol + Diphosphate (R05633, EC 2.7.7.60). Catalysed by 2-C-methyl-D-erythritol 4-phosphate cytidylyltransferase: Tpau_0602.
Step 4: 4-(Cytidine 5'-diphospho)-2-C-methyl-D-erythritol => 2-Phospho-4-(cytidine 5'-diphospho)-2-C-methyl-D-erythritol. 4-(Cytidine 5'-diphospho)-2-C-methyl-D-erythritol + ATP <=> 2-Phospho-4-(cytidine 5'-diphospho)-2-C-methyl-D-erythritol + ADP (R05634, EC 2.7.1.148). Catalysed by 4-diphosphocytidyl-2-C-methyl-D-erythritol kinase: Tpau_3231.
Step 5: 2-Phospho-4-(cytidine 5'-diphospho)-2-C-methyl-D-erythritol => 2-C-Methyl-D-erythritol 2,4-cyclodiphosphate. 2-Phospho-4-(cytidine 5'-diphospho)-2-C-methyl-D-erythritol <=> 2-C-Methyl-D-erythritol 2,4-cyclodiphosphate + CMP (R05637, EC 4.6.1.12). Catalysed by 2-C-methyl-D-erythritol 2,4-cyclodiphosphate synthase: Tpau_0603.
Step 6: 2-C-Methyl-D-erythritol 2,4-cyclodiphosphate => 1-Hydroxy-2-methyl-2-butenyl 4-diphosphate. 2-C-Methyl-D-erythritol 2,4-cyclodiphosphate + 2 Reduced ferredoxin <=> 1-Hydroxy-2-methyl-2-butenyl 4-diphosphate + H2O + 2 Oxidized ferredoxin (R08689, EC 1.17.7.1). Catalysed by (E)-4-hydroxy-3-methylbut-2-enyl-diphosphate synthase: Tpau_1684. Alternatively: 1-Hydroxy-2-methyl-2-butenyl 4-diphosphate + H2O + Oxidized flavodoxin <=> 2-C-Methyl-D-erythritol 2,4-cyclodiphosphate + Reduced flavodoxin (R10859, EC 1.17.7.3). Catalysed by (E)-4-hydroxy-3-methylbut-2-enyl-diphosphate synthase: Tpau_1684.
Step 7: 1-Hydroxy-2-methyl-2-butenyl 4-diphosphate => Isopentenyl diphosphate. 1-Hydroxy-2-methyl-2-butenyl 4-diphosphate + 2 Reduced ferredoxin + 2 H+ <=> Isopentenyl diphosphate + 2 Oxidized ferredoxin + H2O (R05884, EC 1.17.7.4). Catalysed by 4-hydroxy-3-methylbut-2-en-1-yl diphosphate reductase: Tpau_3114.
Step 8: Isopentenyl diphosphate <=> Dimethylallyl diphosphate. Reaction R01123. No gene is listed for this step.

[Reaction sequence 2]
Step 1: Dimethylallyl diphosphate + Isopentenyl diphosphate => Geranyl diphosphate. Dimethylallyl diphosphate + Isopentenyl diphosphate <=> Diphosphate + Geranyl diphosphate (R01658, EC 2.5.1.1). Catalysed by geranylgeranyl diphosphate synthase, type I: Tpau_2662.
Step 2: Geranyl diphosphate + Isopentenyl diphosphate => trans,trans-Farnesyl diphosphate. Geranyl diphosphate + Isopentenyl diphosphate <=> Diphosphate + trans,trans-Farnesyl diphosphate (R02003, EC 2.5.1.10). Catalysed by geranylgeranyl diphosphate synthase, type I: Tpau_2662.
Step 3: trans,trans-Farnesyl diphosphate + Isopentenyl diphosphate => Geranylgeranyl diphosphate. trans,trans-Farnesyl diphosphate + Isopentenyl diphosphate <=> Diphosphate + Geranylgeranyl diphosphate (R02061, EC 2.5.1.29). Catalysed by geranylgeranyl diphosphate synthase, type I: Tpau_2662.

[Further reactions]
* Acetyl-CoA <=> Acetoacetyl-CoA. 2 Acetyl-CoA <=> CoA + Acetoacetyl-CoA (R00238, EC 2.3.1.9). Catalysed by acetyl-CoA C-acetyltransferase: Tpau_0341, Tpau_0428, Tpau_1265, Tpau_3820, Tpau_4182.
* Geranyl diphosphate + Isopentenyl diphosphate => 2-cis,6-trans-Farnesyl diphosphate. Geranyl diphosphate + Isopentenyl diphosphate <=> 2-cis,6-trans-Farnesyl diphosphate + Diphosphate (R08528, EC 2.5.1.68). Catalysed by short-chain Z-isoprenyl diphosphate synthase: Tpau_3135.
* 1-Hydroxy-2-methyl-2-butenyl 4-diphosphate => Dimethylallyl diphosphate. Dimethylallyl diphosphate + 2 Oxidized ferredoxin + H2O <=> 1-Hydroxy-2-methyl-2-butenyl 4-diphosphate + 2 Reduced ferredoxin + 2 H+ (R08210, EC 1.17.7.4). Catalysed by 4-hydroxy-3-methylbut-2-en-1-yl diphosphate reductase: Tpau_3114.
* trans,trans-Farnesyl diphosphate => di-trans,poly-cis-Undecaprenyl diphosphate. trans,trans-Farnesyl diphosphate + 8 Isopentenyl diphosphate <=> di-trans,poly-cis-Undecaprenyl diphosphate + 8 Diphosphate (R06447, EC 2.5.1.31). Catalysed by undecaprenyl diphosphate synthase: Tpau_2756.

This pathway is Terpenoid backbone biosynthesis - Tsukamurella paurometabola.
KEGG pathway tpr00900
Class: Metabolism > Metabolism of terpenoids and polyketides
